Lipoprotein biosynthesis (signal peptide cleavage) in Halopseudomonas salegens

Class: Protein modification. Proteins placed by automatic annotation (unreviewed entries).

Other members. Genes: lspA (SAMN05216210_0570, A0A1H2EC28)
